Organism: Marinomonas algicola SM1966, genome GCF_014805825.1 (Gammaproteobacteria); 8 of 12 orthologous groups of one pathway present.

- ribA, GTP cyclohydrolase II (COG0807; EC 3.5.4.25): IEZ33_RS02235 (WP_191602111.1, 373 aa), IEZ33_RS09480 (WP_191603406.1, 203 aa)
  GTP + 4 H2O = 2,5-diamino-6-hydroxy-4-(5-phosphoribosylamino)-pyrimidine + formate + 2 phosphate + 3 H(+)
- RibD1, Diaminohydroxyphosphoribosylaminopyrimidine deaminase (COG0117; EC 3.5.4.26): IEZ33_RS02230 (WP_191602110.1, 384 aa)
  2,5-diamino-6-hydroxy-4-(5-phosphoribosylamino)-pyrimidine + H2O + H(+) = 5-amino-6-(5-phospho-D-ribosylamino)uracil + NH4(+)
- RibD2, 5-amino-6-(5-phosphoribosylamino)uracil reductase (COG1985; EC 1.1.1.193): IEZ33_RS02230 (WP_191602110.1, 384 aa)
  5-amino-6-(5-phospho-D-ribitylamino)uracil + NADP(+) = 5-amino-6-(5-phospho-D-ribosylamino)uracil + NADPH + H(+)
- RibB, 3,4-dihydroxy-2-butanone 4-phosphate synthase (COG0108; EC 4.1.99.12): IEZ33_RS02235 (WP_191602111.1, 373 aa)
  D-ribulose 5-phosphate = (2S)-2-hydroxy-3-oxobutyl phosphate + formate + H(+)
- RibE, 6,7-dimethyl-8-ribityllumazine synthase (COG0054; EC 2.5.1.78): IEZ33_RS02240 (WP_191602112.1, 158 aa), IEZ33_RS07330 (WP_191603031.1, 162 aa)
  (2S)-2-hydroxy-3-oxobutyl phosphate + 5-amino-6-(D-ribitylamino)uracil = 6,7-dimethyl-8-(1-D-ribityl)lumazine + phosphate + 2 H2O + H(+)
- RibC, Riboflavin synthase (COG0307; EC 2.5.1.9): IEZ33_RS04475 (WP_191602510.1, 212 aa)
  2 6,7-dimethyl-8-(1-D-ribityl)lumazine + H(+) = 5-amino-6-(D-ribitylamino)uracil + riboflavin
- RibF1, FAD synthase (COG0196; EC 2.7.7.2): IEZ33_RS01260 (WP_191601931.1, 309 aa)
  FMN + ATP + H(+) = FAD + diphosphate
- RibL, FAD synthase (COG0615; EC 2.7.7.2): IEZ33_RS15400 (WP_191600907.1, 504 aa)
  FMN + ATP + H(+) = FAD + diphosphate
Not found in this genome: gch3 (COG2429), ArfB (COG1402), RibCA (COG1731), RifK (COG1339)

Pathway or system: Riboflavin/FAD biosynthesis.
